Pathway: Virion - Lassa virus and SFTS virus - Oreochromis aureus (blue tilapia)
KEGG pathway oau03273
Organism: Oreochromis aureus (blue tilapia) (Eukaryotes > Animals > Fishes > other Teleostei)
The steps and any description are KEGG's general ones. This genome's genes are matched to them by orthology.
Class: Genetic Information Processing > Information processing in viruses

[Genes]
  dag1 (116317059): dystroglycan 1 [K06265]
  116324750: dystroglycan 1 [K06265]
  116314271: transferrin receptor protein 1-like [K06503]
  tfr1b (116324427): transferrin receptor 1b [K06503]
  120434440: transferrin receptor protein 1-like [K06503]
  120434441: transferrin receptor protein 1-like [K06503]
  lamp1a (116312220): lysosome-associated membrane glycoprotein 1a [K06528]
  lamp1b (116316051): lysosome-associated membrane glycoprotein 1b [K06528]
  lamp2 (116317602): lysosome-associated membrane glycoprotein 2 [K06528]
  nrp2a (116319182): neuropilin 2 [K06819]
  116327826: neuropilin 2 [K06819]
  116310838: myosin-10-like isoform X2 [K10352]
  116310871: myosin-9-like isoform X1 [K10352]
  116326863: myosin-9-like isoform X1 [K10352]
  116327140: myosin-10 isoform X1 [K10352]
  myh11a (116331286): myosin-11a isoform X1 [K10352]
  116311709: protocadherin delta 1 [K16498]
  pcdh20 (116312272): protocadherin delta 1 [K16498]
  pcdh1a (116313102): protocadherin delta 1 [K16498]
  pcdh11 (116320674): protocadherin delta 1 [K16498]
  pcdh20l (116324604): protocadherin delta 1 [K16498]
  pcdh7a (116325969): protocadherin delta 1 [K16498]
  pcdh7b (116327733): protocadherin delta 1 [K16498]
  116329693: protocadherin delta 1 [K16498]
  116331549: protocadherin delta 1 [K16498]
